Organism: Solanum tuberosum
Source: PlantRegMap
Method: promoter scan with the factor's binding motif, no further support

Genes with the motif in their promoter (279):
PGSC0003DMG400000702, PGSC0003DMG400000951, PGSC0003DMG400001017, PGSC0003DMG400001400, PGSC0003DMG400002315, PGSC0003DMG400002612, PGSC0003DMG400002726, PGSC0003DMG400002996, PGSC0003DMG400003107, PGSC0003DMG400003253, PGSC0003DMG400003262, PGSC0003DMG400003362, PGSC0003DMG400003417, PGSC0003DMG400003556, PGSC0003DMG400004063, PGSC0003DMG400004174, PGSC0003DMG400004176, PGSC0003DMG400004624, PGSC0003DMG400004787, PGSC0003DMG400005124, PGSC0003DMG400005140, PGSC0003DMG400005641, PGSC0003DMG400006190, PGSC0003DMG400006239, PGSC0003DMG400006470,
PGSC0003DMG400006497, PGSC0003DMG400006531, PGSC0003DMG400006533, PGSC0003DMG400006741, PGSC0003DMG400006780, PGSC0003DMG400006928, PGSC0003DMG400007001, PGSC0003DMG400007060, PGSC0003DMG400007563, PGSC0003DMG400007967, PGSC0003DMG400008059, PGSC0003DMG400008099, PGSC0003DMG400008109, PGSC0003DMG400008145, PGSC0003DMG400008466, PGSC0003DMG400008499, PGSC0003DMG400008545, PGSC0003DMG400008566, PGSC0003DMG400009120, PGSC0003DMG400009948, PGSC0003DMG400010166, PGSC0003DMG400010715, PGSC0003DMG400010855, PGSC0003DMG400011013, PGSC0003DMG400011309,
PGSC0003DMG400011322, PGSC0003DMG400011463, PGSC0003DMG400011527, PGSC0003DMG400012013, PGSC0003DMG400012973, PGSC0003DMG400013092, PGSC0003DMG400013273, PGSC0003DMG400013465, PGSC0003DMG400013537, PGSC0003DMG400013761, PGSC0003DMG400013983, PGSC0003DMG400014032, PGSC0003DMG400014060, PGSC0003DMG400014267, PGSC0003DMG400014424, PGSC0003DMG400014823, PGSC0003DMG400014826, PGSC0003DMG400014890, PGSC0003DMG400014949, PGSC0003DMG400014993, PGSC0003DMG400015167, PGSC0003DMG400015245, PGSC0003DMG400015595, PGSC0003DMG400015988, PGSC0003DMG400016261,
PGSC0003DMG400016459, PGSC0003DMG400016484, PGSC0003DMG400016786, PGSC0003DMG400017221, PGSC0003DMG400017292, PGSC0003DMG400017435, PGSC0003DMG400017820, PGSC0003DMG400018003, PGSC0003DMG400018145, PGSC0003DMG400018173, PGSC0003DMG400018269, PGSC0003DMG400018482, PGSC0003DMG400019167, PGSC0003DMG400019336, PGSC0003DMG400019431, PGSC0003DMG400019480, PGSC0003DMG400019693, PGSC0003DMG400020014, PGSC0003DMG400020155, PGSC0003DMG400020368, PGSC0003DMG400020608, PGSC0003DMG400020885, PGSC0003DMG400021308, PGSC0003DMG400021326, PGSC0003DMG400021327,
PGSC0003DMG400021358, PGSC0003DMG400021375, PGSC0003DMG400021935, PGSC0003DMG400022241, PGSC0003DMG400022248, PGSC0003DMG400022264, PGSC0003DMG400022364, PGSC0003DMG400022955, PGSC0003DMG400023062, PGSC0003DMG400023071, PGSC0003DMG400023371, PGSC0003DMG400023803, PGSC0003DMG400024240, PGSC0003DMG400024615, PGSC0003DMG400025264, PGSC0003DMG400025878, PGSC0003DMG400025934, PGSC0003DMG400026484, PGSC0003DMG400026525, PGSC0003DMG400026638, PGSC0003DMG400027030, PGSC0003DMG400027227, PGSC0003DMG400027249, PGSC0003DMG400027414, PGSC0003DMG400027493,
PGSC0003DMG400027838, PGSC0003DMG400027873, PGSC0003DMG400027960, PGSC0003DMG400028202, PGSC0003DMG400028493, PGSC0003DMG400029801, PGSC0003DMG400030221, PGSC0003DMG400030518, PGSC0003DMG400030682, PGSC0003DMG400030791, PGSC0003DMG400031111, PGSC0003DMG400032262, PGSC0003DMG400033118, PGSC0003DMG400033131, PGSC0003DMG400034397, PGSC0003DMG400034440, PGSC0003DMG400034494, PGSC0003DMG400034495, PGSC0003DMG400034533, PGSC0003DMG400034635, PGSC0003DMG400034653, PGSC0003DMG400034913, PGSC0003DMG400035026, PGSC0003DMG400035136, PGSC0003DMG400035158,
PGSC0003DMG400035389, PGSC0003DMG400035435, PGSC0003DMG400035528, PGSC0003DMG400035535, PGSC0003DMG400035573, PGSC0003DMG400035672, PGSC0003DMG400035971, PGSC0003DMG400035980, PGSC0003DMG400036042, PGSC0003DMG400036077, PGSC0003DMG400036140, PGSC0003DMG400036155, PGSC0003DMG400036252, PGSC0003DMG400036796, PGSC0003DMG400037067, PGSC0003DMG400037118, PGSC0003DMG400037145, PGSC0003DMG400037533, PGSC0003DMG400037616, PGSC0003DMG400037838, PGSC0003DMG400037910, PGSC0003DMG400037932, PGSC0003DMG400037957, PGSC0003DMG400038085, PGSC0003DMG400038103,
PGSC0003DMG400038115, PGSC0003DMG400038135, PGSC0003DMG400038328, PGSC0003DMG400038489, PGSC0003DMG400038532, PGSC0003DMG400038618, PGSC0003DMG400038789, PGSC0003DMG400038822, PGSC0003DMG400038849, PGSC0003DMG400039337, PGSC0003DMG400039353, PGSC0003DMG400039369, PGSC0003DMG400039405, PGSC0003DMG400039637, PGSC0003DMG400039773, PGSC0003DMG400040070, PGSC0003DMG400040122, PGSC0003DMG400040236, PGSC0003DMG400040294, PGSC0003DMG400040431, PGSC0003DMG400040523, PGSC0003DMG400040657, PGSC0003DMG400040948, PGSC0003DMG400040974, PGSC0003DMG400041190,
PGSC0003DMG400041297, PGSC0003DMG400041335, PGSC0003DMG400041507, PGSC0003DMG400041521, PGSC0003DMG400041558, PGSC0003DMG400041647, PGSC0003DMG400041715, PGSC0003DMG400041726, PGSC0003DMG400041834, PGSC0003DMG400042129, PGSC0003DMG400042310, PGSC0003DMG400042701, PGSC0003DMG400042761, PGSC0003DMG400042806, PGSC0003DMG400042846, PGSC0003DMG400042950, PGSC0003DMG400043082, PGSC0003DMG400043213, PGSC0003DMG400043323, PGSC0003DMG400043412, PGSC0003DMG400043559, PGSC0003DMG400043693, PGSC0003DMG400043817, PGSC0003DMG400043891, PGSC0003DMG400044042,
PGSC0003DMG400044064, PGSC0003DMG400044086, PGSC0003DMG400044098, PGSC0003DMG400044104, PGSC0003DMG400044151, PGSC0003DMG400044169, PGSC0003DMG400044236, PGSC0003DMG400044267, PGSC0003DMG400044394, PGSC0003DMG400044469, PGSC0003DMG400044471, PGSC0003DMG400044941, PGSC0003DMG400045074, PGSC0003DMG400045128, PGSC0003DMG400045181, PGSC0003DMG400045291, PGSC0003DMG400045354, PGSC0003DMG400045602, PGSC0003DMG400045685, PGSC0003DMG400045949, PGSC0003DMG400046033, PGSC0003DMG400046168, PGSC0003DMG400046184, PGSC0003DMG400046191, PGSC0003DMG400046239,
PGSC0003DMG400046339, PGSC0003DMG400046535, PGSC0003DMG400046577, PGSC0003DMG400046584, PGSC0003DMG400046773, PGSC0003DMG400046795, PGSC0003DMG400046800, PGSC0003DMG400046824, PGSC0003DMG400047084, PGSC0003DMG400047264, PGSC0003DMG401007209, PGSC0003DMG401007575, PGSC0003DMG401011526, PGSC0003DMG401012500, PGSC0003DMG401014197, PGSC0003DMG401020263, PGSC0003DMG401020415, PGSC0003DMG401023448, PGSC0003DMG401024557, PGSC0003DMG401027067, PGSC0003DMG401032143, PGSC0003DMG402005966, PGSC0003DMG402008657, PGSC0003DMG402009189, PGSC0003DMG402015931,
PGSC0003DMG402018450, PGSC0003DMG402024195, PGSC0003DMG402024871, PGSC0003DMG402028569

Regulon: PGSC0003DMG400014452 targets
